MapMan bin: RNA processing > RNA modification > mRNA methylation > adenosine N6-methylation > adenosine N6-methyltransferase complex > regulatory component VIR
Species: Dioscorea dumetorum
Database: MapMan bin assignment (PLAZA 5.0)
Identifier: 16.5.8.1.1.4
Parent bin: RNA processing > RNA modification > mRNA methylation > adenosine N6-methylation > adenosine N6-methyltransferase complex

Genes assigned to this bin (2):
- DDU115G0050
- DDU506G0002
